Pathway: Folate transport and metabolism - Luteitalea sp. TBR-22
KEGG pathway lub04981
Organism: Luteitalea sp. TBR-22 (Prokaryotes > Bacteria > Acidobacteriota > Luteitalea)
Genes are placed on KEGG's reference pathway by orthology. The organism may not use every step.
Class: Organismal Systems > Digestive system

Genes:
* glyA (TBR22_A48380): serine hydroxymethyltransferase [K00600; EC 2.1.2.1]
* mmuM (TBR22_A08860): homocysteine S-methyltransferase [K00547; EC 2.1.1.10]
* metH (TBR22_A26850): 5-methyltetrahydrofolate--homocysteine methyltransferase [K00548; EC 2.1.1.13]
